MapMan bin: Lipid metabolism > lipid degradation > triacylglycerol lipase activities
Species: Physcomitrium patens
Database: MapMan bin assignment (PLAZA 5.0)
Identifier: 5.7.1
Parent bin: Lipid metabolism > lipid degradation
Child terms with annotated genes: Lipid metabolism > lipid degradation > triacylglycerol lipase activities > monoacylglycerol lipase (9); Lipid metabolism > lipid degradation > triacylglycerol lipase activities > diacyl-/triacylglycerol lipase activities (17)

Lipid metabolism > lipid degradation > triacylglycerol lipase activities > monoacylglycerol lipase (9):
LOC112273548, LOC112275260, LOC112278945, LOC112284017, LOC112284351, LOC112286589, LOC112288531, LOC112288685, LOC112288992

Lipid metabolism > lipid degradation > triacylglycerol lipase activities > diacyl-/triacylglycerol lipase activities (17):
LOC112273904, LOC112276059, LOC112279699, LOC112279758, LOC112280454, LOC112284792, LOC112285410, LOC112286656, LOC112288302, LOC112289128, LOC112293071, LOC112295515, Pp3c11_20440, Pp3c11_20447, Pp3c23_22550, Pp3c3_4690, Pp3s67_90
